Organism: Thiopseudomonas alkaliphila. Proteins placed by automatic annotation (unreviewed entries).

Member: acyl phosphate:glycerol-3-phosphate acyltransferase (EC 2.3.1.275). Genes: plsY (AKN88_07965, A0A0K1XF42)
  an acyl phosphate + sn-glycerol 3-phosphate = a 1-acyl-sn-glycero-3-phosphate + phosphate [RHEA:34075]
Member: phosphate acyltransferase (EC 2.3.1.274). Genes: plsX (AKN88_10310, A0A0K1XGI3)
  a fatty acyl-[ACP] + phosphate = an acyl phosphate + holo-[ACP] [RHEA:42292]

Pathway: phospholipid metabolism (lipid metabolism) in Thiopseudomonas alkaliphila.
